EMBL GEMs Acinetobacter indicus CIP 110367: Nitrogen metabolism
Organism: Acinetobacter indicus CIP 110367
10 reactions and 6 genes.
The model file names no subsystems; reactions are grouped by the subsystem or pathway that their identifiers have in BiGG, VMH, KEGG or MetaCyc, so a group may be only a fragment of its pathway.

reaction | equation | compartment | EC | gene rule | PMID
ALLTN: Allantoinase | Allantoin + H2O => Allantoate + H+ | cytosol | 3.5.2.5 | puuE | -
CYNTAH: Cyanate aminohydrolase | Cyanate + 3 H+ + Bicarbonate => 2 CO2 + Ammonium | cytosol | 4.2.1.104 | cynS | -
GLYCL_2: GLYCL 2 | CO2 + 5,10-Methylenetetrahydrofolate + NADH + Ammonium => Glycine + NAD+ + 5,6,7,8-Tetrahydrofolate | cytosol | 2.1.2.10 | WP_016658797.1 | -
NHFRBO: NADH:flavorubredoxin oxidoreductase | H+ + NADH + 2 Nitric oxide => H2O + Nitrous oxide + NAD+ | cytosol | 1.7.1.14 | - | -
NO3R1bpp: Nitrate reductase (Ubiquinol-8) | Ubiquinol-8 [cytosol] + Nitrate [periplasm] => Ubiquinone-8 [cytosol] + H2O [periplasm] + Nitrite [periplasm] | several | - | - | -
NODOx: Nitric oxide dioxygenase | NADH + 2 Nitric oxide + 2 O2 => H+ + NAD+ + 2 Nitrate | cytosol | 1.14.12.17 | WP_005180299.1 | -
NAR_syn: Ferredoxin-nitrate reductase | 2 H+ + Nitrate + 2 Reduced ferredoxin => H2O + Nitrite + 2 Oxidized ferredoxin | cytosol | 1.7.7.2 | WP_016658099.1 | -
NODOy: Nitric oxide dioxygenase | NADPH + 2 Nitric oxide + 2 O2 => H+ + NADP+ + 2 Nitrate | cytosol | 1.14.12.17 | WP_005180299.1 | -
PEAMNOpp: Phenethylamine oxidase | H2O + O2 + Phenethylamine => Hydrogen peroxide + Ammonium + Phenylacetaldehyde | periplasm | 1.4.3.6 | - | -
UGLYCH: Ureidoglycolate hydrolase | 2 H+ + H2O + (-)-Ureidoglycolate => CO2 + Glyoxylate + 2 Ammonium | cytosol | 3.5.3.19 | GA693_RS11590 | -